L-tryptophan biosynthesis in Testicularia cyperi

Class: Amino-acid biosynthesis. Proteins placed by automatic annotation (unreviewed entries).

Sub-pathway: L-tryptophan from chorismate
Step 4 of 5: indole-3-glycerol-phosphate synthase (EC 4.1.1.48); phosphoribosylanthranilate isomerase (EC 5.3.1.24); anthranilate synthase (EC 4.1.3.27). Genes: BCV70DRAFT_201596 (A0A317XKI7)
  1-(2-carboxyphenylamino)-1-deoxy-D-ribulose 5-phosphate + H(+) = (1S,2R)-1-C-(indol-3-yl)glycerol 3-phosphate + CO2 + H2O [RHEA:23476]
  N-(5-phospho-beta-D-ribosyl)anthranilate = 1-(2-carboxyphenylamino)-1-deoxy-D-ribulose 5-phosphate [RHEA:21540]
  chorismate + L-glutamine = anthranilate + pyruvate + L-glutamate + H(+) [RHEA:21732]
Step 5 of 5: tryptophan synthase (EC 4.2.1.20). Genes: BCV70DRAFT_165589 (A0A317XIL7)
  (1S,2R)-1-C-(indol-3-yl)glycerol 3-phosphate + L-serine = D-glyceraldehyde 3-phosphate + L-tryptophan + H2O [RHEA:10532]

Not placed at a step:
Other members. Genes: BCV70DRAFT_196965 (A0A317XWM4)
